Path2Models BMID000000142829: Lysine degradation
Organism: Methanosaeta harundinacea (strain 6Ac)
2 reactions and 2 genes.
The model assigns no subsystems; reactions are grouped by the KEGG pathway of their KEGG reaction, so a group may be only a fragment of its pathway. Arrows are two-way because the pipeline did not curate directions.

- CoA + acetoacetyl-CoA(4-) ⇌ 2 acetyl-CoA(4-) in the intracellular. Acetyl-CoA:acetyl-CoA C-acetyltransferase (EC 2.3.1.16, 2.3.1.9), encoded by MHAR_RS10630. KEGG R00238.
- 2-oxoglutarate + L-2-aminoadipate ⇌ 2-oxoadipate(2-) + L-glutamate in the intracellular. L-2-aminoadipate:2-oxoglutarate aminotransferase (EC 2.6.1.39), encoded by MHAR_RS06010. KEGG R01939.

Genes: MHAR_RS10630, MHAR_RS06010